Arginine and proline metabolism in Coprobacillus sp 8 2 54BFAA
Subsystem of AGORA2 Coprobacillus sp 8 2 54BFAA, a genome-scale metabolic model of Coprobacillus sp 8 2 54BFAA, version 2.01. It holds 16 reactions and 18 genes.

1. 5-deoxyadenosine nuclosidase
   5-Deoxyadenosine + Water => 5-deoxyribose + Adenine  (cytosol)

2. acetylornithine transaminase, EC 2.6.1.11
   N(2)-acetyl-L-ornithine + 2-Oxoglutarate <=> 2-acetamido-5-oxopentanoate + L-glutamate  (cytosol)
   Genes: HMPREF0978_RS03350
   MetaNetX MNXR30610

3. glutamate 5-kinase, EC 2.7.2.11
   ATP + L-glutamate => ADP + L-Glutamate 5-phosphate  (cytosol)
   Genes: HMPREF0978_RS06015
   MetaNetX MNXR32778

4. Glutamate-5-semialdehyde dehydrogenase, reversible, EC 1.2.1.41
   L-Glutamate 5-phosphate + proton + Nicotinamide adenine dinucleotide phosphate - reduced <=> L-Glutamate 5-semialdehyde + Nicotinamide adenine dinucleotide phosphate + hydrogenphosphate  (cytosol)
   Genes: HMPREF0978_RS06020
   MetaNetX MNXR2454

5. ornithine transacetylase, EC 2.3.1.35
   N(2)-acetyl-L-ornithine + L-glutamate <=> N-acetyl-L-glutamate(2-) + Ornithine  (cytosol)
   Genes: HMPREF0978_RS02575
   MetaNetX MNXR32051

6. acetylglutamate kinase, EC 2.7.2.8
   N-acetyl-L-glutamate(2-) + ATP => N-acetyl-L-gamma-glutamyl phosphate(3-) + ADP  (cytosol)
   Genes: HMPREF0978_RS02580
   MetaNetX MNXR382

7. Adenosylmethionine Decarboxylase, EC 4.1.1.50
   S-Adenosyl-L-methionine + proton => S-Adenosylmethioninamine + Carbon dioxide  (cytosol)
   Genes: HMPREF0978_RS12470
   Rhea 15984; KEGG R00178; MetaNetX MNXR95455

8. arginine decarboxylase, EC 4.1.1.19
   L-arginine + proton => agmatinium(2+) + Carbon dioxide  (cytosol)
   Genes: HMPREF0978_RS12465
   MetaNetX MNXR778

9. agmatinase, EC 3.5.3.11
   agmatinium(2+) + Water => Putrescine + Urea  (cytosol)
   Genes: HMPREF0978_RS12455
   MetaNetX MNXR558

10. L-Erythro-4-Hydroxyglutamate:2-Oxoglutarate Aminotransferase, EC 2.6.1.1
   2-Oxoglutarate + erythro-4-hydroxy-L-glutamate(1-) => 4-hydroxy-2-oxoglutarate(2-) + L-glutamate  (cytosol)
   Genes: HMPREF0978_RS00055 or HMPREF0978_RS11365 or HMPREF0978_RS09030 or HMPREF0978_RS07225 or HMPREF0978_RS05160 or HMPREF0978_RS15025
   MetaNetX MNXR33771

11. 2-dehydro-3-deoxy-phosphogluconate aldolase, EC 4.1.2.14
   4-hydroxy-2-oxoglutarate(2-) <=> glyoxylate + Pyruvate  (cytosol)
   Genes: HMPREF0978_RS16745 and HMPREF0978_RS16745
   MetaNetX MNXR1487

12. methylthioadenosine nucleosidase, EC 3.2.2.16
   5-Methylthioadenosine + Water => 5-Methylthio-D-ribose + Adenine  (cytosol)
   Genes: HMPREF0978_RS06610 and HMPREF0978_RS06610
   MetaNetX MNXR3638

13. L-ProlineNADP+ 5-oxidoreductase, EC 1.5.1.2
   Nicotinamide adenine dinucleotide phosphate + L-proline <=> 1-Pyrroline-5-carboxylate + 2 proton + Nicotinamide adenine dinucleotide phosphate - reduced  (cytosol)
   Genes: HMPREF0978_RS03930
   MetaNetX MNXR7299

14. L-ProlineNAD+ 5-Oxidoreductase, EC 1.5.1.2, 1.5.99.8
   Nicotinamide adenine dinucleotide + L-proline => 1-Pyrroline-5-carboxylate + 2 proton + Nicotinamide adenine dinucleotide - reduced  (cytosol)
   Genes: HMPREF0978_RS03930
   Rhea 14108; KEGG R01248; MetaNetX MNXR102303

15. Spermidine acetyltransferase, EC 2.3.1.57
   Acetyl-CoA + Spermidine => N(1)-acetylspermidinium(2+) + Coenzyme A + proton  (cytosol)
   Genes: HMPREF0978_RS12690
   MetaNetX MNXR104491

16. Spermidine acetyltransferase (N8), EC 2.3.1.57, 2.6.1.29
   Acetyl-CoA + Spermidine => Coenzyme A + proton + N(8)-acetylspermidinium(2+)  (cytosol)
   Genes: HMPREF0978_RS12690
   MetaNetX MNXR104492